Organism: Sodiomyces alkalinus F11. Proteins placed by automatic annotation (unreviewed entries).

Sub-pathway: L-ornithine and urea from L-arginine
Step 1 of 1: arginase (EC 3.5.3.1). Genes: SODALDRAFT_277394 (A0A3N2PV99)
  L-arginine + H2O = urea + L-ornithine [RHEA:20569]

Pathway: urea cycle (nitrogen metabolism) in Sodiomyces alkalinus F11.
